Drug metabolism - other enzymes - Alexandromys fortis (reed vole)
KEGG pathway mfot00983
Organism: Alexandromys fortis (reed vole) (Eukaryotes > Animals > Mammals > Rodents)
The steps and any description are KEGG's general ones. This genome's genes are matched to them by orthology.
Class: Metabolism > Xenobiotics biodegradation and metabolism

Reactions
- Capecitabine (JAN/USP/INN) => 5'-Deoxy-5-fluorocytidine. Capecitabine + H2O <=> 5'-Deoxy-5-fluorocytidine + 1-Pentanol + CO2 (R08220, EC 3.1.1.1). Catalysed by carboxylesterase 1: 126487805, 126487863, 126502578, 126502579, 126502581, 126502582, 126502576, 126502580; carboxylesterase 2: 126502544, 126502545, 126502547, 126502548, 126502549, 126502550, 126502565, 126503061, 126502552, 126502454.
- 5'-Deoxy-5-fluorocytidine => Doxifluridine (JP19/INN). 5'-Deoxy-5-fluorocytidine + H2O <=> 5'-Deoxy-5-fluorouridine + Ammonia (R08221, EC 3.5.4.5). Catalysed by cytidine deaminase: Cda (126508692).
- Doxifluridine (JP19/INN) => Fluorouracil (JP19/USP/INN). 5'-Deoxy-5-fluorouridine + Orthophosphate <=> 5-FU + 5-Deoxyribose-1-phosphate (R08222, EC 2.4.2.4). Catalysed by thymidine phosphorylase: Tymp (126492170).
- Fluorouracil (JP19/USP/INN) => 5,6-Dihydro-5-fluorouracil. 5-FU + NADPH + H+ <=> 5,6-Dihydro-5-fluorouracil + NADP+ (R08226, EC 1.3.1.2). Catalysed by dihydropyrimidine dehydrogenase (NADP+): Dpyd (126512098).
- 5,6-Dihydro-5-fluorouracil => alpha-Fluoro-beta-ureidopropionic acid. 5,6-Dihydro-5-fluorouracil + H2O <=> alpha-Fluoro-beta-ureidopropionic acid (R08227, EC 3.5.2.2). Catalysed by dihydropyrimidinase: Dpys (126513002).
- alpha-Fluoro-beta-ureidopropionic acid => alpha-Fluoro-beta-alanine. alpha-Fluoro-beta-ureidopropionic acid + H2O <=> alpha-Fluoro-beta-alanine + CO2 + Ammonia (R08228, EC 3.5.1.6). Catalysed by beta-ureidopropionase: Upb1 (126500205).
- Fluorouracil (JP19/USP/INN) <=> 5-Fluorouridine. 5-FU + alpha-D-Ribose 1-phosphate <=> 5-Fluorouridine + Orthophosphate (R08229, EC 2.4.2.3). Catalysed by uridine phosphorylase: Upp1 (126500993), Upp2 (126488167).
- 5-Fluorouridine => 5-Fluorouridine monophosphate. 5-Fluorouridine + ATP <=> 5-Fluorouridine monophosphate + ADP (R08232, EC 2.7.1.48). Catalysed by uridine kinase: Uck1 (126509463), Uck2 (126511272).
- 5-Fluorouridine monophosphate => 5-Fluorouridine diphosphate. ATP + 5-Fluorouridine monophosphate <=> ADP + 5-Fluorouridine diphosphate (R11891, EC 2.7.4.14). Catalysed by UMP-CMP kinase: Cmpk1 (126497945).
- 5-Fluorouridine diphosphate => 5-Fluorodeoxyuridine diphosphate. 5-Fluorodeoxyuridine diphosphate + Thioredoxin disulfide + H2O <=> 5-Fluorouridine diphosphate + Thioredoxin (R11893, EC 1.17.4.1). Catalysed by ribonucleoside-diphosphate reductase subunit M1: Rrm1 (126488854); ribonucleoside-diphosphate reductase subunit M2: Rrm2 (126501367), 126508957, Rrm2b (126513701).
- 5-Fluorodeoxyuridine diphosphate => 5-Fluorodeoxyuridine triphosphate. ATP + 5-Fluorodeoxyuridine diphosphate <=> ADP + 5-Fluorodeoxyuridine triphosphate (R11895, EC 2.7.4.6). Catalysed by nucleoside-diphosphate kinase: Nme6 (126499964), 126507751, 126496036, Nme4 (126496948), 126510262, 126510264, Nme7 (126511248), 126490970, Nme3 (126498386).
- 5-Fluorodeoxyuridine triphosphate => 5-Fluorodeoxyuridine monophosphate. 5-Fluorodeoxyuridine triphosphate + H2O <=> 5-Fluorodeoxyuridine monophosphate + Diphosphate (R11896, EC 3.6.1.23). Catalysed by dUTP diphosphatase: Dut (126496731).
- 5-Fluorodeoxyuridine monophosphate => 5-Fluorodeoxyuridine diphosphate. ATP + 5-Fluorodeoxyuridine monophosphate <=> ADP + 5-Fluorodeoxyuridine diphosphate (R11892, EC 2.7.4.14). Catalysed by UMP-CMP kinase: Cmpk1.
- 5-Fluorouridine diphosphate => 5-Fluorouridine triphosphate. ATP + 5-Fluorouridine diphosphate <=> ADP + 5-Fluorouridine triphosphate (R11894, EC 2.7.4.6). Catalysed by nucleoside-diphosphate kinase: Nme6, 126507751, 126496036, Nme4, 126510262, 126510264, Nme7, 126490970, Nme3.
- Fluorouracil (JP19/USP/INN) <=> Floxuridine (USP/INN). 5-FU + 2-Deoxy-D-ribose 1-phosphate <=> 5-Fluorodeoxyuridine + Orthophosphate (R08230, EC 2.4.2.4). Catalysed by thymidine phosphorylase: Tymp.
- Floxuridine (USP/INN) => 5-Fluorodeoxyuridine monophosphate. 5-Fluorodeoxyuridine + ATP <=> 5-Fluorodeoxyuridine monophosphate + ADP (R08233, EC 2.7.1.21). Catalysed by thymidine kinase: Tk1 (126500302), Tk2 (126502857).
- Fluorouracil (JP19/USP/INN) => 5-Fluorouridine monophosphate. 5-FU + 5-Phospho-alpha-D-ribose 1-diphosphate <=> 5-Fluorouridine monophosphate + Diphosphate (R08231, EC 2.4.2.10). Catalysed by uridine monophosphate synthetase: Umps (126512224).
- Mercaptopurine (INN) => 6-Thiourate. 6-Mercaptopurine + 2 H2O + 2 Oxygen <=> 6-Thiourate + 2 Hydrogen peroxide (R08235, EC 1.17.3.2). Catalysed by xanthine dehydrogenase/oxidase: Xdh (126514218).
- Mercaptopurine (INN) => 6-Methylmercaptopurine. 6-Mercaptopurine + S-Adenosyl-L-methionine <=> 6-Methylmercaptopurine + S-Adenosyl-L-homocysteine (R08236, EC 2.1.1.67). Catalysed by thiopurine S-methyltransferase: Tpmt (126502529).
- 6-Methylmercaptopurine => 6-Methylthiopurine 5'-monophosphate ribonucleotide. 6-Methylmercaptopurine + 5-Phospho-alpha-D-ribose 1-diphosphate <=> 6-Methylthiopurine 5'-monophosphate ribonucleotide + Diphosphate (R08238, EC 2.4.2.8). Catalysed by hypoxanthine phosphoribosyltransferase: Hprt1 (126488291).
- Mercaptopurine (INN) => 6-Thioinosine-5'-monophosphate. 6-Mercaptopurine + 5-Phospho-alpha-D-ribose 1-diphosphate <=> 6-Thioinosine-5'-monophosphate + Diphosphate (R08237, EC 2.4.2.8). Catalysed by hypoxanthine phosphoribosyltransferase: Hprt1.
- 6-Thioinosine-5'-monophosphate => 6-Methylthiopurine 5'-monophosphate ribonucleotide. 6-Thioinosine-5'-monophosphate + S-Adenosyl-L-methionine <=> 6-Methylthiopurine 5'-monophosphate ribonucleotide + S-Adenosyl-L-homocysteine (R08239, EC 2.1.1.67). Catalysed by thiopurine S-methyltransferase: Tpmt.
- 6-Thioinosine-5'-monophosphate => 6-Thioxanthine 5'-monophosphate. 6-Thioinosine-5'-monophosphate + NAD+ + H2O <=> 6-Thioxanthine 5'-monophosphate + NADH + H+ (R08240, EC 1.1.1.205). Catalysed by IMP dehydrogenase: Impdh2 (126499821), Impdh1 (126501152).
- 6-Thioxanthine 5'-monophosphate => 6-Thioguanosine monophosphate. 6-Thioxanthine 5'-monophosphate + ATP + L-Glutamine + H2O <=> 6-Thioguanosine monophosphate + AMP + Diphosphate + L-Glutamate (R08244, EC 6.3.5.2). Catalysed by GMP synthase (glutamine-hydrolysing): Gmps (126504933).
- 6-Thioguanosine monophosphate => 6-Methylthioguanosine monophosphate. 6-Thioguanosine monophosphate + S-Adenosyl-L-methionine <=> 6-Methylthioguanosine monophosphate + S-Adenosyl-L-homocysteine (R08246, EC 2.1.1.67). Catalysed by thiopurine S-methyltransferase: Tpmt.
- 6-Mercaptopurine ribonucleoside triphosphate => 6-Thioinosine-5'-monophosphate. 6-Mercaptopurine ribonucleoside triphosphate + H2O <=> 6-Thioinosine-5'-monophosphate + Diphosphate (R08243, EC 3.6.1.66). Catalysed by XTP/dITP diphosphohydrolase: Itpa (126496710).
- Tioguanine (INN) => 6-Thioguanosine monophosphate. Thioguanine + 5-Phospho-alpha-D-ribose 1-diphosphate <=> 6-Thioguanosine monophosphate + Diphosphate (R08245, EC 2.4.2.8). Catalysed by hypoxanthine phosphoribosyltransferase: Hprt1.
- Isoniazid (JP19/USP/INN) => N-Acetylisoniazid. Acetyl-CoA + Isoniazid <=> CoA + N-Acetylisoniazid (R08248, EC 2.3.1.5). Catalysed by arylamine N-acetyltransferase: 126513742, 126513743, 126513749.
- N-Acetylisoniazid => Isonicotinic acid + Acetylhydrazine. N-Acetylisoniazid + H2O <=> Acetylhydrazine + Isonicotinic acid (R08249, EC 3.1.1.1). Catalysed by carboxylesterase 1: 126487805, 126487863, 126502578, 126502579, 126502581, 126502582, 126502576, 126502580.
- Acetylhydrazine => N,N'-Diacetylhydrazine. Acetyl-CoA + Acetylhydrazine <=> CoA + N,N'-Diacetylhydrazine (R08250, EC 2.3.1.5). Catalysed by arylamine N-acetyltransferase: 126513742, 126513743, 126513749.
- Hydrazine => Acetylhydrazine. Acetyl-CoA + Hydrazine <=> CoA + Acetylhydrazine (R11902, EC 2.3.1.5). Catalysed by arylamine N-acetyltransferase: 126513742, 126513743, 126513749.
- Acetylhydrazine => Hepatotoxins. Acetylhydrazine + NADPH + H+ + Oxygen <=> Hepatotoxins + NADP+ + H2O (R11904, EC 1.14.14.-). Catalysed by cytochrome P450 family 2 subfamily E1: Cyp2e1 (126498260).
- Hepatotoxins => R-S-Glutathione. Hepatotoxins + Glutathione <=> R-S-Glutathione (R11905, EC 2.5.1.18). Catalysed by glutathione S-transferase: 126491445, 126491866, 126491867, 126491868, 126491869, 126491870, Gstm3 (126491889), 126499212, 126499222, Gstt4 (126499232), Mgst2 (126499310), 126487880, 126487881, 126487883, 126487884, 126501513, 126495752, 126489682, 126496924, 126496940, 126496941, Gsto1 (126503400), Mgst1 (126497282), Gsto2 (126504036), 126511192, Mgst3 (126511276), 126491101, 126491187; glutathione S-transferase P: 126498812, 126498898, 126500077, 126515453, 126488776.
- Isoniazid (JP19/USP/INN) => Hydrazine + Isonicotinic acid. Isoniazid + H2O <=> Isonicotinic acid + Hydrazine (R08251, EC 3.1.1.1). Catalysed by carboxylesterase 1: 126487805, 126487863, 126502578, 126502579, 126502581, 126502582, 126502576, 126502580.
- Irinotecan (INN) => SN-38. Irinotecan + H2O <=> SN-38 + 1,4'-Bipiperidine-1'-carboxylic acid (R08255, EC 3.1.1.1). Catalysed by carboxylesterase 1: 126487805, 126487863, 126502578, 126502579, 126502581, 126502582, 126502576, 126502580; carboxylesterase 2: 126502544, 126502545, 126502547, 126502548, 126502549, 126502550, 126502565, 126503061, 126502552, 126502454.
- SN-38 => SN38 glucuronide. SN-38 + UDP-glucuronate <=> SN38 glucuronide + UDP (R08259, EC 2.4.1.17). Catalysed by glucuronosyltransferase: 126506227, 126506291, 126506292, 126506293, 126506294, 126506295, 126506298, 126506606, 126514270, 126489061, 126489062, 126489063, 126489064, 126489066, 126489067, 126489487.
- SN38 glucuronide => SN-38. SN38 glucuronide + H2O <=> SN-38 + D-Glucuronate (R08260, EC 3.2.1.31). Catalysed by beta-glucuronidase: Gusb (126504201).
- NPC => SN-38. NPC + H2O <=> SN-38 + 4-Amino-1-piperidinecarboxylic acid (R08258, EC 3.1.1.1). Catalysed by carboxylesterase 1: 126487805, 126487863, 126502578, 126502579, 126502581, 126502582, 126502576, 126502580; carboxylesterase 2: 126502544, 126502545, 126502547, 126502548, 126502549, 126502550, 126502565, 126503061, 126502552, 126502454.
- Isoniazid (JP19/USP/INN) => Isonicotinoyl radical. Isoniazid + Hydrogen peroxide <=> Isonicotinoyl radical + Diimine + 2 H2O (R11906, EC 1.11.2.2). Catalysed by myeloperoxidase: Mpo (126510373).

Compounds on the reference map, across all species
NAD+; NADP+; R-S-Glutathione; 6-Mercaptopurine; 5-Fluorodeoxyuridine monophosphate; 6-Thioinosine-5'-monophosphate; Hydrazine; Fluoroacetate; Azathioprine; Isoniazid; Isonicotinic acid; Acetylhydrazine; N-Acetylisoniazid; Thioguanine; 5-FU; SN-38; SN38 glucuronide; 5-Fluorodeoxyuridine; Capecitabine; Tegafur; 5'-Deoxy-5-fluorouridine; Carmofur; APC; NPC; 6-Thiourate; 6-Methylmercaptopurine; 6-Methylthiopurine 5'-monophosphate ribonucleotide; 6-Mercaptopurine ribonucleoside 5'-diphosphate; 6-Mercaptopurine ribonucleoside triphosphate; 6-Thioxanthine 5'-monophosphate; 6-Thioguanosine monophosphate; 6-Methylthioguanosine monophosphate; 1-Methyl-4-nitroimidazole; N,N'-Diacetylhydrazine; Isonicotinylglycine; Isoniazid pyruvate; Isoniazid alpha-ketoglutaric acid; 5,6-Dihydro-5-fluorouracil; alpha-Fluoro-beta-ureidopropionic acid; alpha-Fluoro-beta-alanine; 5-Fluorouridine; 5-Fluorouridine monophosphate; 5'-Deoxy-5-fluorocytidine; Irinotecan; 5-Fluorouridine diphosphate; 5-Fluorouridine triphosphate; 5-Fluorodeoxyuridine diphosphate; 5-Fluorodeoxyuridine triphosphate; Isonicotinoyl radical; Hepatotoxins; Isonicotinoyl-NAD adduct; Isonicotinoyl-NADP adduct
